Organism: Litorilituus lipolyticus. Proteins placed by automatic annotation (unreviewed entries).

Sub-pathway: phenylpyruvate from prephenate
Step 1 of 1: prephenate dehydratase (EC 4.2.1.51); chorismate mutase (EC 5.4.99.5). Genes: pheA (EPA86_02685, A0A502L257)
  prephenate + H(+) = 3-phenylpyruvate + CO2 + H2O [RHEA:21648]
  chorismate = prephenate [RHEA:13897]

Pathway: L-phenylalanine biosynthesis (amino-acid biosynthesis) in Litorilituus lipolyticus.
